Organism: Gramella jeungdoensis. Proteins placed by automatic annotation (unreviewed entries).

Sub-pathway: heme O from protoheme
Step 1 of 1: heme o synthase (EC 2.5.1.141). Genes: cyoE (E2488_08890, A0A4Y8ATX3)
  heme b + (2E,6E)-farnesyl diphosphate + H2O = Fe(II)-heme o + diphosphate [RHEA:28070]

Pathway: heme O biosynthesis (porphyrin-containing compound metabolism) in Gramella jeungdoensis.
